One subsystem of Gut microbiome atlas model msp_0790, a genome-scale metabolic model of unclassified Clostridiales 4 (metagenomic species pangenome msp_0790): 9 reactions.
The model file names no subsystems; reactions are grouped by the subsystem or pathway that their identifiers have in BiGG, VMH, KEGG or MetaCyc, so a group may be only a fragment of its pathway.

- ATP + Toxopyrimidine -> ADP + 4-Amino-5-phosphomethyl-2-methylpyrimidine in the cytosol. ATP:4-amino-5-hydroxymethyl-2-methylpyrimidine 5-phosphotransferase (EC 2.7.1.49), no gene assigned.
- ATP + 4-Amino-5-phosphomethyl-2-methylpyrimidine <-> ADP + 4-Amino-2-methyl-5-diphosphomethylpyrimidine in the cytosol. ATP:4-amino-2-methyl-5-phosphomethylpyrimidine phosphotransferase (EC 2.7.4.7), no gene assigned.
- H+ + 4-Methyl-5--2-phosphoethyl-thiazole + 4-Amino-2-methyl-5-diphosphomethylpyrimidine <-> PPi + Thiamine phosphate in the cytosol. 2-Methyl-4-amino-5-hydroxymethylpyrimidine-diphosphate:4-methyl-5- (EC 2.5.1.3), no gene assigned.
- H2O + Thiamine phosphate -> Phosphate + H+ + Thiamin in the cytosol. thiamin phosphatase, extracellular (EC 3.1.3.-, 3.1.3.2), no gene assigned.
- ATP + Thiamin -> AMP + TPP in the cytosol. ATP:thiamin pyrophosphotransferase (EC 2.7.6.2), no gene assigned.
- H2O + TPP -> Phosphate + H+ + Thiamine phosphate in the cytosol. Thiamin diphosphate phosphohydrolase (EC 3.6.1.15), no gene assigned.
- ATP + 4-Methyl-5--2-hydroxyethyl-thiazole -> ADP + 4-Methyl-5--2-phosphoethyl-thiazole in the cytosol. ATP:4-methyl-5-(2-hydroxyethyl)-thiazole 2-phosphotransferase (EC 2.7.1.50), no gene assigned.
- Pyruvate + H+ + Glyceraldehyde3-phosphate -> CO2 + 1-deoxy-D-xylulose5-phosphate in the cytosol. 1-Deoxy-D-xylulose-5-phosphate pyruvate-lyase (carboxylating) (EC 2.2.1.7), no gene assigned.
- L-Cysteine + C15811 <-> L-Alanine + C15812 in the cytosol. L-cysteine:[ThiI] sulfurtransferase (EC 2.8.1.7), no gene assigned.

Subsystem: Thiamine metabolism